Organism: Anaerococcus octavius. Proteins placed by automatic annotation (unreviewed entries).

Sub-pathway: dimethylallyl diphosphate from (2E)-4-hydroxy-3-methylbutenyl diphosphate
Step 1 of 1: 4-hydroxy-3-methylbut-2-enyl diphosphate reductase (EC 1.17.7.4). Genes: ispH (CYJ34_03330, A0A2I1M9M7)
  dimethylallyl diphosphate + 2 oxidized [2Fe-2S]-[ferredoxin] + H2O = (2E)-4-hydroxy-3-methylbut-2-enyl diphosphate + 2 reduced [2Fe-2S]-[ferredoxin] + 2 H(+) [RHEA:24825]
  isopentenyl diphosphate + 2 oxidized [2Fe-2S]-[ferredoxin] + H2O = (2E)-4-hydroxy-3-methylbut-2-enyl diphosphate + 2 reduced [2Fe-2S]-[ferredoxin] + 2 H(+) [RHEA:24488]

Pathway: dimethylallyl diphosphate biosynthesis (isoprenoid biosynthesis) in Anaerococcus octavius.
